Clusters of the STRING functional association network
Organism: Histophilus somni 2336
Each line gives the genes, then the name.

nusG, rpoH, rpoZ, rpoB, rpoC, rpoD, nusA, greA, dksA, rpoA -> Transcription, DNA-templated
HSM_RS00120, HSM_RS02685, HSM_RS02810, pepE, dcuC -> C4-dicarboxylate transport, and Regulator of K+ conductance, C-terminal
glpE, HSM_RS00395, trhP, HSM_RS01740, napD, napA, napH, HSM_RS02515, HSM_RS02520, HSM_RS02645, HSM_RS02650, ccmA, ccmB, ccmC, ccmD, ccmE, HSM_RS03705, HSM_RS03710, HSM_RS03715, ccmI, HSM_RS03725, HSM_RS03730, hisS, HSM_RS03745, HSM_RS03990, HSM_RS03995, HSM_RS04190, HSM_RS04225, HSM_RS05005, acrB, arcA, tdeA, torA, HSM_RS06600, HSM_RS06620, HSM_RS07080, nrfD, ttrB, HSM_RS07095, HSM_RS07100, cueR, HSM_RS08905, HSM_RS08910, HSM_RS08920, copM, HSM_RS08935, tetR(H), tet(H), HSM_RS08950, HSM_RS08955, HSM_RS08960, HSM_RS08965, HSM_RS08970, HSM_RS08975, HSM_1742, HSM_1743, torC, torD, HSM_RS09985 -> Mixed, incl. Two-component system, and Cytochrome complex assembly
HSM_RS01740, HSM_RS02645, HSM_RS02650, HSM_RS03725, HSM_RS03990, HSM_RS03995, HSM_RS04190, HSM_RS04225, HSM_RS05005, acrB, arcA, tdeA, HSM_RS06620, HSM_RS07095, HSM_RS07100, cueR, HSM_RS08905, HSM_RS08910, HSM_RS08920, copM, HSM_RS08935, tetR(H), tet(H), HSM_RS08950, HSM_RS08955, HSM_RS08960, HSM_RS08965, HSM_RS08970, HSM_RS08975, HSM_1742, HSM_1743, HSM_RS09985 -> Mixed, incl. Signal transduction, and Major facilitator superfamily domain
HSM_RS01740, HSM_RS03725, HSM_RS04190, HSM_RS04225, arcA, HSM_RS07095, HSM_RS07100, cueR, HSM_RS08905, HSM_RS08910, HSM_RS08920, copM, HSM_RS08935, tetR(H), tet(H), HSM_RS08950, HSM_RS08955, HSM_RS08960, HSM_RS08965, HSM_RS08970, HSM_RS08975, HSM_1742, HSM_1743, HSM_RS09985 -> Mixed, incl. Signal transduction, and MerR-type HTH domain
HSM_RS03725, HSM_RS04190, HSM_RS04225, arcA, HSM_RS07095, HSM_RS07100, cueR, HSM_RS08950, HSM_RS08955, HSM_RS08960, HSM_RS08965, HSM_RS08970, HSM_RS08975, HSM_1742, HSM_1743, HSM_RS09985 -> Mixed, incl. Signal transduction, and MerR-type HTH domain
HSM_RS03725, HSM_RS04190, HSM_RS04225, HSM_RS07095, HSM_RS07100, HSM_RS09985 -> Signal transduction
HSM_RS08950, HSM_RS08955, HSM_RS08960, HSM_RS08965, HSM_RS08970, HSM_RS08975, HSM_1742, HSM_1743 -> Mixed, incl. Lipase activity, and Cation efflux family
rpoZ, rpoB, rpoC, rpoD, rpoA -> RNA polymerase
HSM_RS01740, HSM_RS08905, HSM_RS08910, HSM_RS08920, copM, HSM_RS08935, tetR(H), tet(H) -> Mixed, incl. Multicopper oxidase, and NAD+ kinase activity
HSM_RS03990, HSM_RS03995, HSM_RS05005, acrB, tdeA, HSM_RS06620 -> Mixed, incl. MMPL family, and Xenobiotic transport
glpE, HSM_RS00395, trhP, napD, napA, napH, HSM_RS02515, HSM_RS02520, ccmA, ccmB, ccmC, ccmD, ccmE, HSM_RS03705, HSM_RS03710, HSM_RS03715, ccmI, HSM_RS03730, hisS, HSM_RS03745, torA, HSM_RS06600, HSM_RS07080, nrfD, ttrB, torC, torD -> Mixed, incl. Cytochrome complex assembly, and Heme
glpE, HSM_RS00395, trhP, napD, napA, napH, HSM_RS02515, HSM_RS02520, torA, HSM_RS06600, HSM_RS07080, nrfD, ttrB, torC, torD -> Mixed, incl. Molybdopterin oxidoreductase, and Multiheme cytochrome superfamily
napD, napA, napH, HSM_RS02515, HSM_RS02520, torA, HSM_RS06600, torC, torD -> Multiheme cytochrome superfamily, and Molybdopterin oxidoreductase
napD, napA, napH, HSM_RS02515, HSM_RS02520 -> Nitrogen cycle metabolic process, and Anaerobic respiration
torA, HSM_RS06600, torC, torD -> Molybdopterin oxidoreductase, N-terminal, and Membrane-bound tetrahaem cytochrome TorC/YecK
ccmA, ccmB, ccmC, ccmD, ccmE, HSM_RS03705, HSM_RS03710, HSM_RS03715, ccmI, HSM_RS03730, hisS, HSM_RS03745 -> Cytochrome complex assembly, and Anticodon-binding
ccmE, HSM_RS03705, HSM_RS03710, HSM_RS03715, ccmI -> Cytochrome complex assembly
sfsA, pntA, pntB, HSM_RS00515, HSM_RS01650, asnC, nadK, rlmM, HSM_RS09155, HSM_RS09395, dsdC, HSM_RS09775, oxyR, nadR -> Nicotinate and nicotinamide metabolism, and LysR, substrate-binding
rlmM, HSM_RS09155, HSM_RS09395, dsdC, oxyR -> LysR, substrate-binding
pntA, pntB, nadK, HSM_RS09775, nadR -> Nicotinate and nicotinamide metabolism
csrA, HSM_RS06885, HSM_RS06895, ihfA, ihfB -> Translation regulation, and Lon protease
HSM_RS00700, HSM_RS00705, HSM_RS00710, HSM_RS00715, HSM_RS01025, HSM_RS01105, HSM_RS02590, dprA, HSM_RS03885, HSM_RS03890, HSM_0759, HSM_RS03905, HSM_RS05135, HSM_RS05140, HSM_RS05145, rimK, HSM_RS05160, HSM_RS05505, pilQ, HSM_RS05525, HSM_RS05530, HSM_RS05535, rlmJ, HSM_RS07725, HSM_RS07810, HSM_RS08050, HSM_RS10365 -> Mostly uncharacterized, incl. Alanine transport, and Horizontal gene transfer
HSM_RS00700, HSM_RS00705, HSM_RS00710, HSM_RS00715, HSM_RS01025, HSM_RS01105, HSM_RS02590, dprA, HSM_RS03885, HSM_RS03890, HSM_0759, HSM_RS03905, HSM_RS05505, pilQ, HSM_RS05525, HSM_RS05530, HSM_RS05535, rlmJ, HSM_RS07725, HSM_RS07810, HSM_RS10365 -> Mostly uncharacterized, incl. Alanine transport, and Horizontal gene transfer
HSM_RS01025, HSM_RS01105, HSM_RS02590, dprA, HSM_RS03885, HSM_RS03890, HSM_RS05505, pilQ, HSM_RS05525, HSM_RS05530, HSM_RS05535, rlmJ, HSM_RS07725, HSM_RS10365 -> Mixed, incl. Horizontal gene transfer, and Secretion
HSM_RS01025, HSM_RS01105, HSM_RS02590, dprA, HSM_RS03885, HSM_RS03890, HSM_RS07725, HSM_RS10365 -> Mixed, incl. Horizontal gene transfer, and Subunit ChlI of Mg-chelatase
HSM_RS05505, pilQ, HSM_RS05525, HSM_RS05530, HSM_RS05535 -> Mixed, incl. Pilus, and Secretion
HSM_RS05135, HSM_RS05140, HSM_RS05145, rimK, HSM_RS05160, HSM_RS08050 -> Mixed, incl. Cation/H+ exchanger, and RutC-like superfamily
HSM_RS04780, HSM_RS04785, HSM_RS04800, dapE, HSM_RS04810, nudF, yhbY, arsC, HSM_RS07610, mltF, HSM_RS11035 -> Mixed, incl. ArsC family, and AI-2E family transporter
HSM_RS04780, HSM_RS04785, HSM_RS04800, dapE, HSM_RS04810, nudF -> Mixed, incl. ArsC family, and Peptidase M20
yhbY, arsC, HSM_RS07610, mltF, HSM_RS11035 -> Mixed, incl. ArsC family, and AI-2E family transporter
napG, rnfA, rnfB, rnfC, rnfD, rnfG, rnfE, nth, HSM_RS07980, HSM_RS07985, HSM_RS07990, HSM_RS09465, nqrM, HSM_RS09475, msrA, nqrF, nqrE, nqrD, nqrC, nqrB, nqrA -> Translocase, and Glycosyl transferase, family 25
napG, rnfA, rnfB, rnfC, rnfD, rnfG, rnfE -> Electron transport
atpC, atpD, atpG, atpA, atpH, atpF, atpE, atpB -> ATP synthesis
HSM_RS09465, nqrM, HSM_RS09475, msrA, nqrF, nqrE, nqrD, nqrC, nqrB, nqrA -> Oxidoreductase activity, acting on NAD(P)H, quinone or similar compound as acceptor, and Oxidoreductase activity, acting on a sulfur group of donors
nqrF, nqrD, nqrC, nqrB, nqrA -> Oxidoreductase activity, acting on NAD(P)H, quinone or similar compound as acceptor
HSM_RS00225, HSM_RS00230, galT, galK, galM, corC, lnt, glmU, anmK, murQ, HSM_RS01055, HSM_RS02315, HSM_RS02320, HSM_RS02330, celB, cutC, glmS, glnA, HSM_RS03830, mak, HSM_RS04230, mtlD, manA, HSM_RS04965, HSM_RS04970, HSM_RS04975, manX, ptsH, HSM_RS05330, gatZ, gatA, gatB, HSM_RS05350, gatD, HSM_RS05360, nagZ, HSM_RS05495, galU, srlR, hxpB, gutM, srlD, srlB, srlE, srlA, nanA, HSM_RS05720, nanQ, HSM_RS05730, nanE, HSM_RS05740, glmM, galE, nagA, nagB, purR, nagK, HSM_RS09435 -> Mixed, incl. Amino sugar and nucleotide sugar metabolism, and Phosphotransferase system (PTS)
HSM_RS00225, HSM_RS00230, galT, galK, galM, corC, lnt, glmU, HSM_RS02315, HSM_RS02320, HSM_RS02330, celB, cutC, glmS, glnA, HSM_RS03830, mak, HSM_RS04230, mtlD, manA, HSM_RS04965, HSM_RS04970, HSM_RS04975, manX, ptsH, HSM_RS05330, gatZ, gatA, gatB, HSM_RS05350, gatD, HSM_RS05360, HSM_RS05495, galU, srlR, hxpB, gutM, srlD, srlB, srlE, srlA, glmM, galE, nagA, nagB, purR, HSM_RS09435 -> Mixed, incl. Phosphotransferase system (PTS), and Amino sugar and nucleotide sugar metabolism
galT, galK, galM, corC, lnt, glmU, HSM_RS02315, HSM_RS02320, HSM_RS02330, celB, cutC, glmS, glnA, HSM_RS03830, mak, manA, HSM_RS04965, HSM_RS04970, HSM_RS04975, manX, ptsH, HSM_RS05495, galU, glmM, galE, nagA, nagB, HSM_RS09435 -> Amino sugar and nucleotide sugar metabolism, and Import into cell
galT, galK, galM, corC, lnt, glmU, glmS, glnA, mak, manA, HSM_RS04965, HSM_RS04970, HSM_RS04975, manX, ptsH, HSM_RS05495, galU, glmM, galE, nagA, nagB, HSM_RS09435 -> Amino sugar and nucleotide sugar metabolism, and Ammonia ligase activity
